Vesicle trafficking > multi-pathway trafficking regulation > clathrin coated vesicle (CCV) machinery > CCV accessory factor activities > clathrin uncoating protein (AUL)
Spirodela polyrhiza, MapMan bin assignment (MapMan store resource 545)

Identifier: 22.5.1.8.4
Parent bin: Vesicle trafficking > multi-pathway trafficking regulation > clathrin coated vesicle (CCV) machinery > CCV accessory factor activities

Genes assigned to this bin (4):
- spipo9g0021700
- spipo0g0078500
- spipo31g0010800
- spipo25g0005000
